L-valine biosynthesis in Saccharomonospora xinjiangensis XJ-54

Class: Amino-acid biosynthesis. Proteins placed by automatic annotation (unreviewed entries).

Sub-pathway: L-valine from pyruvate
Step 1 of 4: acetolactate synthase (EC 2.2.1.6). Genes: SacxiDRAFT_1089 (I0UZP5), SacxiDRAFT_1090 (U5FCB8)
  2 pyruvate + H(+) = (2S)-2-acetolactate + CO2 [RHEA:25249]
Step 2 of 4: ketol-acid reductoisomerase (NADP(+)) (EC 1.1.1.86); ketol-acid reductoisomerase [NAD(P)(+)] (EC 1.1.1.383). Genes: ilvC (SacxiDRAFT_1088, I0UZP4)
  (2R)-2,3-dihydroxy-3-methylbutanoate + NADP(+) = (2S)-2-acetolactate + NADPH + H(+) [RHEA:22068]
  (2R,3R)-2,3-dihydroxy-3-methylpentanoate + NADP(+) = (S)-2-ethyl-2-hydroxy-3-oxobutanoate + NADPH + H(+) [RHEA:13493]
Step 3 of 4: dihydroxy-acid dehydratase (EC 4.2.1.9). Genes: ilvD (SacxiDRAFT_1092, I0UZP8)
  (2R)-2,3-dihydroxy-3-methylbutanoate = 3-methyl-2-oxobutanoate + H2O [RHEA:24809]
  (2R,3R)-2,3-dihydroxy-3-methylpentanoate = (S)-3-methyl-2-oxopentanoate + H2O [RHEA:27694]
Step 4 of 4: branched-chain-amino-acid transaminase (EC 2.6.1.42). Genes: SacxiDRAFT_0911 (I0UZ73)
  L-isoleucine + 2-oxoglutarate = (S)-3-methyl-2-oxopentanoate + L-glutamate [RHEA:24801]
  L-valine + 2-oxoglutarate = 3-methyl-2-oxobutanoate + L-glutamate [RHEA:24813]
  L-leucine + 2-oxoglutarate = 4-methyl-2-oxopentanoate + L-glutamate [RHEA:18321]
